UMP biosynthesis via de novo pathway in Veillonella criceti

Class: Pyrimidine metabolism. Proteins placed by automatic annotation (unreviewed entries).

Sub-pathway: (S)-dihydroorotate from bicarbonate
Step 1 of 3: carbamoyl-phosphate synthase (glutamine-hydrolyzing) (EC 6.3.5.5); glutaminase (EC 3.5.1.2). Genes: carA (NCTC12020_00045, A0A380NCS6)
  hydrogencarbonate + L-glutamine + 2 ATP + H2O = carbamoyl phosphate + L-glutamate + 2 ADP + phosphate + 2 H(+) [RHEA:18633]
  L-glutamine + H2O = L-glutamate + NH4(+) [RHEA:15889]
Step 1 of 3: carbamoyl-phosphate synthase (glutamine-hydrolyzing) (EC 6.3.5.5); carbamoyl-phosphate synthase (ammonia) (EC 6.3.4.16). Genes: carB (NCTC12020_00046, A0A380NCG6)
  hydrogencarbonate + L-glutamine + 2 ATP + H2O = carbamoyl phosphate + L-glutamate + 2 ADP + phosphate + 2 H(+) [RHEA:18633]
  hydrogencarbonate + NH4(+) + 2 ATP = carbamoyl phosphate + 2 ADP + phosphate + 2 H(+) [RHEA:18029]
Step 2 of 3: aspartate carbamoyltransferase (EC 2.1.3.2). Genes: pyrB (NCTC12020_00043, A0A380NBR3)
  carbamoyl phosphate + L-aspartate = N-carbamoyl-L-aspartate + phosphate + H(+) [RHEA:20013]
Step 3 of 3: dihydroorotase (EC 3.5.2.3). Genes: pyrC (NCTC12020_00044, A0A380NCG7)
  (S)-dihydroorotate + H2O = N-carbamoyl-L-aspartate + H(+) [RHEA:24296]

Sub-pathway: UMP from orotate
Step 1 of 2: orotate phosphoribosyltransferase (EC 2.4.2.10). Genes: pyrE (NCTC12020_01080, A0A380NMP1)
  orotidine 5'-phosphate + diphosphate = orotate + 5-phospho-alpha-D-ribose 1-diphosphate [RHEA:10380]
Step 2 of 2: orotidine-5'-phosphate decarboxylase (EC 4.1.1.23). Genes: pyrF (NCTC12020_01079, A0A380NKH0)
  orotidine 5'-phosphate + H(+) = UMP + CO2 [RHEA:11596]

Not placed at a step:
Member. Genes: pyrD (NCTC12020_00048, A0A380NDS9)
  (S)-dihydroorotate + A = orotate + AH2 [RHEA:18073]
Other members. Genes: pyrK (NCTC12020_00047, A0A380NE89)
